A KEGG organism pathway
Organism: Bdellovibrio sp. qaytius (Prokaryotes > Bacteria > Bdellovibrionota > Bdellovibrio)
Derived from the reference map by orthology, which does not show that the pathway is active here.

Reactions:
- L-Tyrosine => L-Tyrosyl-tRNA(Tyr). ATP + L-Tyrosine + tRNA(Tyr) <=> AMP + Diphosphate + L-Tyrosyl-tRNA(Tyr) (R02918, EC 6.1.1.1). Catalysed by tyrosyl-tRNA synthetase: CIK05_04955.
- L-Alanine => L-Alanyl-tRNA. ATP + L-Alanine + tRNA(Ala) <=> AMP + Diphosphate + L-Alanyl-tRNA (R03038, EC 6.1.1.7). Catalysed by alanyl-tRNA synthetase: CIK05_02550.
- L-Arginine => L-Arginyl-tRNA(Arg). ATP + L-Arginine + tRNA(Arg) <=> AMP + Diphosphate + L-Arginyl-tRNA(Arg) (R03646, EC 6.1.1.19). Catalysed by arginyl-tRNA synthetase: argS (CIK05_13185).
- L-Asparagine => L-Asparaginyl-tRNA(Asn). ATP + L-Asparagine + tRNA(Asn) <=> AMP + Diphosphate + L-Asparaginyl-tRNA(Asn) (R03648, EC 6.1.1.22). Catalysed by asparaginyl-tRNA synthetase: CIK05_15715.
- L-Asparaginyl-tRNA(Asn) => L-Aspartyl-tRNA(Asn). L-Asparaginyl-tRNA(Asn) + L-Glutamate + Orthophosphate + ADP <=> L-Aspartyl-tRNA(Asn) + L-Glutamine + ATP + H2O (R04212, EC 6.3.5.6). Catalysed by aspartyl-tRNA(Asn)/glutamyl-tRNA(Gln) amidotransferase subunit A: gatA (CIK05_00495); aspartyl-tRNA(Asn)/glutamyl-tRNA(Gln) amidotransferase subunit B: CIK05_00490; aspartyl-tRNA(Asn)/glutamyl-tRNA(Gln) amidotransferase subunit C: CIK05_00500.
- L-Cysteine => L-Cysteinyl-tRNA(Cys). ATP + L-Cysteine + tRNA(Cys) <=> AMP + Diphosphate + L-Cysteinyl-tRNA(Cys) (R03650, EC 6.1.1.16). Catalysed by cysteinyl-tRNA synthetase: CIK05_09945.
- L-Glutamate => L-Glutamyl-tRNA(Gln). ATP + L-Glutamate + tRNA(Gln) <=> AMP + Diphosphate + L-Glutamyl-tRNA(Gln) (R03651, EC 6.1.1.24). Catalysed by nondiscriminating glutamyl-tRNA synthetase: CIK05_09950.
- Glutaminyl-tRNA => L-Glutamyl-tRNA(Gln). Glutaminyl-tRNA + L-Glutamate + Orthophosphate + ADP <=> L-Glutamyl-tRNA(Gln) + L-Glutamine + ATP + H2O (R03905, EC 6.3.5.7). Catalysed by aspartyl-tRNA(Asn)/glutamyl-tRNA(Gln) amidotransferase subunit A: gatA; aspartyl-tRNA(Asn)/glutamyl-tRNA(Gln) amidotransferase subunit B: CIK05_00490; aspartyl-tRNA(Asn)/glutamyl-tRNA(Gln) amidotransferase subunit C: CIK05_00500.
- Glycine => Glycyl-tRNA(Gly). ATP + Glycine + tRNA(Gly) <=> AMP + Diphosphate + Glycyl-tRNA(Gly) (R03654, EC 6.1.1.14). Catalysed by glycyl-tRNA synthetase: CIK05_04900.
- L-Histidine => L-Histidyl-tRNA(His). ATP + L-Histidine + tRNA(His) <=> AMP + Diphosphate + L-Histidyl-tRNA(His) (R03655, EC 6.1.1.21). Catalysed by histidyl-tRNA synthetase: CIK05_04165.
- L-Isoleucine => L-Isoleucyl-tRNA(Ile). ATP + L-Isoleucine + tRNA(Ile) <=> AMP + Diphosphate + L-Isoleucyl-tRNA(Ile) (R03656, EC 6.1.1.5). Catalysed by isoleucyl-tRNA synthetase: CIK05_13860.
- L-Leucine => L-Leucyl-tRNA. ATP + L-Leucine + tRNA(Leu) <=> AMP + Diphosphate + L-Leucyl-tRNA (R03657, EC 6.1.1.4). Catalysed by leucyl-tRNA synthetase: CIK05_14520.
- L-Lysine => L-Lysyl-tRNA. ATP + L-Lysine + tRNA(Lys) <=> AMP + Diphosphate + L-Lysyl-tRNA (R03658, EC 6.1.1.6). Catalysed by lysyl-tRNA synthetase, class II: lysS (CIK05_09980).
- L-Methionine => L-Methionyl-tRNA. ATP + L-Methionine + tRNA(Met) <=> AMP + Diphosphate + L-Methionyl-tRNA (R03659, EC 6.1.1.10). Catalysed by methionyl-tRNA synthetase: metG (CIK05_07270), CIK05_08990.
- L-Methionyl-tRNA + 10-Formyltetrahydrofolate <=> Tetrahydrofolate + N-Formylmethionyl-tRNA (R03940, EC 2.1.2.9). Catalysed by methionyl-tRNA formyltransferase: CIK05_04785.
- L-Phenylalanine => L-Phenylalanyl-tRNA(Phe). ATP + L-Phenylalanine + tRNA(Phe) <=> AMP + Diphosphate + L-Phenylalanyl-tRNA(Phe) (R03660, EC 6.1.1.20). Catalysed by phenylalanyl-tRNA synthetase alpha chain: CIK05_06995; phenylalanyl-tRNA synthetase beta chain: CIK05_07000.
- L-Proline => L-Prolyl-tRNA(Pro). ATP + L-Proline + tRNA(Pro) <=> AMP + Diphosphate + L-Prolyl-tRNA(Pro) (R03661, EC 6.1.1.15). Catalysed by prolyl-tRNA synthetase: CIK05_12475.
- L-Serine => L-Seryl-tRNA(Ser). ATP + L-Serine + tRNA(Ser) <=> AMP + Diphosphate + L-Seryl-tRNA(Ser) (R03662, EC 6.1.1.11). Catalysed by seryl-tRNA synthetase: CIK05_00425.
- L-Threonine => L-Threonyl-tRNA(Thr). ATP + L-Threonine + tRNA(Thr) <=> AMP + Diphosphate + L-Threonyl-tRNA(Thr) (R03663, EC 6.1.1.3). Catalysed by threonyl-tRNA synthetase: CIK05_06885.
- L-Tryptophan => L-Tryptophanyl-tRNA(Trp). ATP + L-Tryptophan + tRNA(Trp) <=> AMP + Diphosphate + L-Tryptophanyl-tRNA(Trp) (R03664, EC 6.1.1.2). Catalysed by tryptophanyl-tRNA synthetase: trpS (CIK05_09025).
- L-Valine => L-Valyl-tRNA(Val). ATP + L-Valine + tRNA(Val) <=> AMP + Diphosphate + L-Valyl-tRNA(Val) (R03665, EC 6.1.1.9). Catalysed by valyl-tRNA synthetase: CIK05_02400.
- L-Aspartate => L-Aspartyl-tRNA(Asp). tRNA(Asp) + L-Aspartate + ATP <=> L-Aspartyl-tRNA(Asp) + Diphosphate + AMP (R05577, EC 6.1.1.12). Catalysed by aspartyl-tRNA synthetase: CIK05_13610.
- L-Glutamate => L-Glutamyl-tRNA(Glu). tRNA(Glu) + L-Glutamate + ATP <=> L-Glutamyl-tRNA(Glu) + Diphosphate + AMP (R05578, EC 6.1.1.24). Catalysed by nondiscriminating glutamyl-tRNA synthetase: CIK05_09950.
- L-Serine => L-Seryl-tRNA(Sec). ATP + L-Serine + tRNA(Sec) <=> AMP + Diphosphate + L-Seryl-tRNA(Sec) (R08218, EC 6.1.1.11). Catalysed by seryl-tRNA synthetase: CIK05_00425.

Other genes on the map:
- CIK05_03380: tRNA-Ala [K14218]
- CIK05_00260: tRNA-Arg [K14219]
- CIK05_05090: tRNA-Arg [K14219]
- CIK05_04525: tRNA-Arg [K14219]
- CIK05_00245: tRNA-Asn [K14220]
- CIK05_05505: tRNA-Asp [K14221]
- CIK05_07315: tRNA-Cys [K14222]
- CIK05_11765: tRNA-Gln [K14223]
- CIK05_06235: tRNA-Glu [K14224]
- CIK05_05240: tRNA-Gly [K14225]
- CIK05_12445: tRNA-Gly [K14225]
- CIK05_09885: tRNA-His [K14226]
- CIK05_03390: tRNA-Ile [K14227]
- CIK05_13455: tRNA-Leu [K14228]
- CIK05_10330: tRNA-Leu [K14228]
- CIK05_09745: tRNA-Leu [K14228]
- CIK05_06240: tRNA-Lys [K14229]
- CIK05_08895: tRNA-Met [K14230]
- CIK05_01730: tRNA-Met [K14230]
- CIK05_10770: tRNA-Met [K14230]
- CIK05_15470: tRNA-Phe [K14231]
- CIK05_03415: tRNA-Pro [K14232]
- CIK05_00415: tRNA-Ser [K14233]
- CIK05_12455: tRNA-Thr [K14234]
- CIK05_12440: tRNA-Thr [K14234]
- CIK05_12430: tRNA-Trp [K14235]
- CIK05_12450: tRNA-Tyr [K14236]
- CIK05_08575: tRNA-Val [K14237]
- CIK05_00770: tRNA-Val [K14237]

This pathway is Aminoacyl-tRNA biosynthesis - Bdellovibrio sp. qaytius.
KEGG pathway bdq00970
Class: Genetic Information Processing > Translation
